Glycerophospholipid metabolism in Gardnerella kenyensis
Subsystem of 2026100.4 (emmamglass/Gardnerella_Pangenome), a genome-scale metabolic model of Gardnerella kenyensis. It holds 7 reactions and 6 genes.
The model file names no subsystems; reactions are grouped by the subsystem or pathway that their identifiers have in BiGG, VMH, KEGG or MetaCyc, so a group may be only a fragment of its pathway.
The model names genes by KEGG entries, such as gva:HMPREF0424_0805. These are probably homologs, not this organism's own genes.

1. CTP:phosphatidate cytidyltransferase (rxn06043_c), EC 2.7.7.41
   CTP + 1,2-diacyl-sn-glycerol 3-phosphate ⇌ CDP-diacylglycerol + PPi  (cytosol)
   Genes: gva:HMPREF0424_0805

2. CDPdiacylglycerol:sn-glycerol-3-phosphate 3-phosphatidyltransferase (rxn06045_c), EC 2.7.8.5
   Glycerol-3-phosphate + CDP-diacylglycerol ⇌ CMP + Phosphatidylglycerophosphate + H+  (cytosol)
   Genes: gva:HMPREF0424_0840 or gva:HMPREF0424_1023

3. Cdp-Diacylglycerol:Phosphatidylglycerol 3-Phosphatidyltransferase (rxn06081_c), EC 2.7.8.-
   CDP-diacylglycerol + Phosphatidylglycerol ⇌ Cardiolipin + CMP + H+  (cytosol)
   Genes: gva:HMPREF0424_0802

4. Phsophatidyl-L-serine carboxy-lyase (rxn06090_c), EC 4.1.1.65
   ps_BS + H+ ⇌ Phosphatidylethanolamine + CO2  (cytosol)
   Genes: tts:Ththe16_1193

5. 1.1.1.8-RXN (rxn37873_c), EC 1.1.1.94
   NAD + Glycerol-3-phosphate ⇌ NADH + H+ + Glycerone-phosphate  (cytosol)
   Genes: gva:HMPREF0424_1234

6. Glycerol-3-Phosphate Dehydrogenase (Nad(P)+)-(Nadp) (rxn31786_c), EC 1.1.1.94
   NADP + Glycerol-3-phosphate ⇌ NADPH + H+ + Glycerone-phosphate  (cytosol)
   Genes: gva:HMPREF0424_1234

7. 2,3-bis-(O-phytanyl)-sn-glycerol 1-phosphate:acceptor oxidoreductase (rxn40163_c), EC 1.3.99.34
   (2S)-2,3-bis{[(3R,7R,11R)-3,7,11,15-tetramethylhexadecyl]oxy}propyl phosphate + A ⇌ 2,3-Bis-O-(geranylgeranyl)glycerol 1-phosphate + AH2  (cytosol)

Genes: gva:HMPREF0424_0805, gva:HMPREF0424_0840, gva:HMPREF0424_1023, tts:Ththe16_1193, gva:HMPREF0424_1234, gva:HMPREF0424_0802